# Epithelial cell signaling in Helicobacter pylori infection - Eptesicus fuscus (big brown bat)
KEGG pathway efus05120
Organism: Eptesicus fuscus (big brown bat) (Eukaryotes > Animals > Mammals > Chiroptera)
Genes are placed on KEGG's reference pathway by orthology. The organism may not use every step.
Class: Human Diseases > Infectious disease: bacterial

[Interactions and regulation (reference wiring, genes placed by orthology)]
- F11R group (F11R, JAM2, JAM3, IGSF5) binds TJP1.
- ADAM17 activates HBEGF.
- HBEGF activates EGFR.
- CXCL8/129150475 [IL8] activates 103289406 [CXCR1]/103289325 [CXCR2].
- 103289406 [CXCR1]/103289325 [CXCR2] acts indirectly on ADAM10.
- ADAM10 activates HBEGF.
- CSK inhibits SRC/LYN.
- PAK1 activates MAP3K14.
- PAK1 acts indirectly on MAP2K4 (phosphorylation).
- MAP3K14 activates the complex of CHUK + IKBKG + IKBKB by phosphorylation.
- MAP2K4 activates MAPK10/MAPK8/MAPK9 by phosphorylation.
- MAPK10/MAPK8/MAPK9 activates JUN.
- JUN induces expression of CXCL8/129150475 [IL8] and 103288017 [CXCL1_2_3]/103288018 [CXCL1_2_3]/129151883 [CXCL1_2_3].
- CHUK phosphorylates NFKBIA.
- NFKBIA dissociates from NFKB1/RELA.
- NFKB1/RELA induces expression of CCL5, 103288017 [CXCL1_2_3]/103288018 [CXCL1_2_3]/129151883 [CXCL1_2_3] and CXCL8/129150475 [IL8].
- IKBKB phosphorylates NFKBIA.
- MAPK14 group (MAPK14, MAPK13, MAPK12, MAPK11) induces expression of CXCL8/129150475 [IL8] and 103288017 [CXCL1_2_3]/103288018 [CXCL1_2_3]/129151883 [CXCL1_2_3].
- PTPRZ1 acts indirectly on GIT1 (phosphorylation).
- NOD1 acts indirectly on NFKB1/RELA.
- ATP6V1H group (ATP6V1H, ATP6V1A, ATP6V0D1, ATP6V0D2, ATP6V1B1, ATP6V1B2, ATP6V1C1, ATP6V1C2, ATP6V1D, ATP6V1E1, ATP6V1E2, ATP6V1F, ATP6V1G1, ATP6V1G2, ATP6V1G3, ATP6V0E1, ATP6V0E2, TCIRG1, ATP6V0A1, ATP6V0A4, ATP6V0A2, ATP6V0C, ATP6V0B, ATP6AP1, 129150274 [ATPeV1D], 103292604 [ATPeV0E], 103285747 [ATPeV0C]) is linked to H+ (relation type not given).

[Genes]
- PLCG1 (103303954): 1-phosphatidylinositol 4,5-bisphosphate phosphodiesterase gamma-1 [K01116; EC 3.1.4.11]
- ATP6V1H (103287637): V-type proton ATPase subunit H isoform X1 [K02144]
- ATP6V1A (103290693): V-type proton ATPase catalytic subunit A isoform X1 [K02145; EC 7.1.2.2]
- ATP6V0D1 (103284580): V-type proton ATPase subunit d 1 [K02146]
- ATP6V0D2 (103303359): V-type proton ATPase subunit d 2 [K02146]
- ATP6V1B1 (103291440): V-type H+-transporting ATPase subunit B [K02147]
- ATP6V1B2 (103299498): V-type H+-transporting ATPase subunit B [K02147]
- ATP6V1C1 (103292298): V-type H+-transporting ATPase subunit C [K02148]
- ATP6V1C2 (103305592): V-type H+-transporting ATPase subunit C [K02148]
- ATP6V1D (103283644): V-type H+-transporting ATPase subunit D [K02149]
- 129150274: V-type H+-transporting ATPase subunit D [K02149]
- ATP6V1E1 (103304089): V-type H+-transporting ATPase subunit E [K02150]
- ATP6V1E2 (103305421): V-type H+-transporting ATPase subunit E [K02150]
- ATP6V1F (103297337): V-type H+-transporting ATPase subunit F [K02151]
- ATP6V1G1 (103295662): V-type H+-transporting ATPase subunit G [K02152]
- ATP6V1G2 (103300481): V-type H+-transporting ATPase subunit G [K02152]
- ATP6V1G3 (103303893): V-type H+-transporting ATPase subunit G [K02152]
- ATP6V0E1 (103291547): V-type H+-transporting ATPase subunit e [K02153]
- 103292604: V-type H+-transporting ATPase subunit e [K02153]
- ATP6V0E2 (103297286): V-type H+-transporting ATPase subunit e [K02153]
- TCIRG1 (103290912): V-type proton ATPase 116 kDa subunit a 3 [K02154]
- ATP6V0A1 (103293091): V-type proton ATPase 116 kDa subunit a 1 isoform X1 [K02154]
- ATP6V0A4 (103294100): V-type proton ATPase 116 kDa subunit a 4 [K02154]
- ATP6V0A2 (103300388): V-type proton ATPase 116 kDa subunit a 2 isoform X2 [K02154]
- 103285747: V-type H+-transporting ATPase 16kDa proteolipid subunit [K02155]
- ATP6V0C (103290520): V-type proton ATPase 16 kDa proteolipid subunit c [K02155]
- CASP3 (103295435): caspase-3 isoform X1 [K02187; EC 3.4.22.56]
- NFKB1 (103299786): nuclear factor NF-kappa-B p105 subunit [K02580]
- ATP6V0B (103294810): V-type proton ATPase 21 kDa proteolipid subunit c'' isoform X1 [K03661]
- ATP6AP1 (103302230): V-type proton ATPase subunit S1 isoform X1 [K03662]
- 103289406: LOW QUALITY PROTEIN: C-X-C chemokine receptor type 2 [K04175]
- EGFR (103294241): epidermal growth factor receptor [K04361; EC 2.7.10.1]
- RAC1 (103299146): ras-related C3 botulinum toxin substrate 1 isoform X1 [K04392]
- 103286714: cell division control protein 42 homolog [K04393]
- 103289160: LOW QUALITY PROTEIN: cell division control protein 42 homolog [K04393]
- CDC42 (103291971): cell division control protein 42 homolog isoform X1 [K04393]
- PAK1 (103293618): serine/threonine-protein kinase PAK 1 [K04409; EC 2.7.11.1]
- MAP2K4 (103296845): dual specificity mitogen-activated protein kinase kinase 4 isoform X1 [K04430; EC 2.7.12.2]
- MAPK10 (103287875): mitogen-activated protein kinase 10 isoform X1 [K04440; EC 2.7.11.24]
- MAPK8 (103292821): mitogen-activated protein kinase 8 isoform X1 [K04440; EC 2.7.11.24]
- MAPK9 (103301660): mitogen-activated protein kinase 9 isoform X2 [K04440; EC 2.7.11.24]
- MAPK14 (103295508): mitogen-activated protein kinase 14 isoform X3 [K04441; EC 2.7.11.24]
- MAPK13 (103295577): mitogen-activated protein kinase 13 [K04441; EC 2.7.11.24]
- MAPK12 (103298650): mitogen-activated protein kinase 12 [K04441; EC 2.7.11.24]
- MAPK11 (103298707): mitogen-activated protein kinase 11 isoform X1 [K04441; EC 2.7.11.24]
- JUN (103284067): transcription factor Jun [K04448]
- MAP3K14 (103293009): mitogen-activated protein kinase kinase kinase 14 [K04466; EC 2.7.11.25]
- CHUK (103288473): inhibitor of nuclear factor kappa-B kinase subunit alpha isoform X1 [K04467; EC 2.7.11.10]
- NFKBIA (103301979): NF-kappa-B inhibitor alpha [K04734]
- RELA (103291087): transcription factor p65 isoform X1 [K04735]
- 103289325: C-X-C chemokine receptor type 2 isoform X1 [K05050]
- MET (103295948): hepatocyte growth factor receptor [K05099; EC 2.7.10.1]
- 103288017: growth-regulated protein homolog gamma-like [K05505]
- 103288018: growth-regulated protein homolog gamma-like [K05505]
- 129151883: growth-regulated protein homolog gamma-like isoform X1 [K05505]
- TJP1 (103303128): tight junction protein ZO-1 isoform X5 [K05701]
- SRC (103293309): proto-oncogene tyrosine-protein kinase Src [K05704; EC 2.7.10.2]
- CSK (103300189): tyrosine-protein kinase CSK [K05728; EC 2.7.10.4]
- GIT1 (103291741): ARF GTPase-activating protein GIT1 [K05737]
- LYN (103287627): tyrosine-protein kinase Lyn isoform X1 [K05854; EC 2.7.10.2]
- PLCG2 (103284403): 1-phosphatidylinositol 4,5-bisphosphate phosphodiesterase gamma-2 [K05859; EC 3.1.4.11]
- ADAM17 (103305599): disintegrin and metalloproteinase domain-containing protein 17 isoform X1 [K06059; EC 3.4.24.86]
- F11R (103296539): junctional adhesion molecule A isoform X7 [K06089]
- ADAM10 (103287466): disintegrin and metalloproteinase domain-containing protein 10 isoform X1 [K06704; EC 3.4.24.81]
- JAM2 (103289858): junctional adhesion molecule B isoform X1 [K06735]
- JAM3 (103287165): junctional adhesion molecule 3 [K06785]
- IGSF5 (103289806): junctional adhesion molecule 4 [K06786]
- IKBKB (103288179): inhibitor of nuclear factor kappa-B kinase subunit beta [K07209; EC 2.7.11.10]
- IKBKG (103302255): NF-kappa-B essential modulator [K07210]
- PTPN11 (103287068): tyrosine-protein phosphatase non-receptor type 11 isoform X1 [K07293; EC 3.1.3.48]
- PTPRZ1 (103300697): LOW QUALITY PROTEIN: receptor-type tyrosine-protein phosphatase zeta [K08114; EC 3.1.3.48]
- HBEGF (103286010): proheparin-binding EGF-like growth factor isoform X2 [K08523]
- NOD1 (103291550): nucleotide-binding oligomerization domain-containing protein 1 isoform X1 [K08727]
- 129150475: interleukin-8-like [K10030]
- CXCL8 (129150773): interleukin-8 [K10030]
- CCL5 (103297029): C-C motif chemokine 5 [K12499]
